A KEGG organism pathway
Organism: Corynebacterium uterequi (Prokaryotes > Bacteria > Actinomycetota > Corynebacterium)
The steps and any description are KEGG's general ones. This genome's genes are matched to them by orthology.

Reactions:
  L-Tyrosine <=> 3-(4-Hydroxyphenyl)pyruvate. L-Tyrosine + 2-Oxoglutarate <=> 3-(4-Hydroxyphenyl)pyruvate + L-Glutamate (R00734, EC 2.6.1.9). Catalysed by histidinol-phosphate aminotransferase: pat (CUTER_00540), hisC (CUTER_07160).
  Prephenate => 3-(4-Hydroxyphenyl)pyruvate. Prephenate + NAD+ <=> 3-(4-Hydroxyphenyl)pyruvate + CO2 + NADH + H+ (R01728, EC 1.3.1.12). Catalysed by prephenate dehydrogenase: tyrA (CUTER_00605).

This pathway is Novobiocin biosynthesis - Corynebacterium uterequi.
KEGG pathway cut00401
Class: Metabolism > Biosynthesis of other secondary metabolites
